Chlorella Ohadii GEM (fayazsoleymani/c_ohadii_GEM): TCA cycle VI (Helicobacter)
Organism: Chlorella ohadii
5 reactions and 9 genes.

reaction | equation | compartment | EC | gene rule | PMID
fumarase;fumarase B;fumarate hydratase;fumarase C;fumarase A | H2O + fumarate -> (S)-malate | mitochondrion | 4.2.1.2 | KAI7836418.1 | -
D-threo-isocitrate hydro-lyase (cis-aconitate-forming);aconitate hydratase;aconitase | D-threo-isocitrate -> cis-aconitate + H2O | mitochondrion | - | KAI7840319.1 | -
citrate dehydratase;aconitase;aconitate hydratase;citrate hydro-lyase;citrate hydro-lyase (cis-aconitate-forming);Cytoplasmic aconitate hydratase | cis-aconitate + H2O -> citrate | mitochondrion | - | KAI7840319.1 | -
NADP+-dependent isocitrate dehydrogenase;NADP-dependent isocitrate dehydrogenase | 2-oxoglutarate + CO2 + NADPH -> NADP+ + D-threo-isocitrate | cytoplasm | 1.1.1.42 | KAI7835418.1 | -
citrate synthase | oxaloacetate + H2O + acetyl-CoA -> citrate + H+ + coenzyme A | mitochondrion | 2.3.3.3, 2.3.3.16, 2.3.3.1 | KAI7838692.1 or KAI7839387.1 or KAI7838041.1 or KAI7838691.1 or KAI7837259.1 or KAI7838690.1 | - Closed in the default model.

Genes: KAI7840319.1, KAI7836418.1, KAI7835418.1, KAI7838692.1, KAI7839387.1, KAI7838041.1, KAI7838691.1, KAI7837259.1, KAI7838690.1